Creatine biosynthesis in Rhinopomastus cyanomelas

Class: Amine and polyamine biosynthesis. Proteins placed by automatic annotation (unreviewed entries).

Sub-pathway: creatine from L-arginine and glycine
Step 1 of 2: glycine amidinotransferase (EC 2.1.4.1). Genes: Gatm (RHICYA_R13791, A0A7L1NG60)
  L-arginine + glycine = guanidinoacetate + L-ornithine [RHEA:13201]
